SRR22360831_bin.6 (ParkinsonLab/Chicken_microbiome): GDP-glucose biosynthesis
Organism: Candidatus Gallimonas intestinigallinarum
5 reactions and 1 gene.

1. alpha-D-Glucose 1-phosphate 1,6-phosphomutase (rxn00704_c0), EC 5.4.2.2, 2.7.5.1
   Glucose-1-phosphate <=> D-glucose-6-phosphate  (cytosol)
   Genes: k141_47230_7932_6331

2. D-Ribose 1,5-phosphomutase (rxn00778_c0), EC 5.4.2.2, 2.7.5.1
   Ribose 1-phosphate <=> ribose-5-phosphate  (cytosol)
   Genes: k141_47230_7932_6331

3. alpha-D-Hexose 1-phosphate 1,6-phosphomutase (rxn02379_c0), EC 5.4.2.2, 2.7.5.1
   alpha-D-Hexose 1-phosphate <=> alpha-D-Hexose 6-phosphate  (cytosol)
   Genes: k141_47230_7932_6331

4. alpha-D-glucose 1,6-phosphomutase (rxn12204_c0), EC 5.4.2.2, 2.7.5.1
   Glucose-1-phosphate <=> beta-D-Glucose 6-phosphate  (cytosol)
   Genes: k141_47230_7932_6331

5. D-Ribose 1,5-phosphomutase (rxn15115_c0), EC 5.4.2.2, 2.7.5.1
   Ribose 1-phosphate <=> alpha-D-Ribose 5-phosphate  (cytosol)
   Genes: k141_47230_7932_6331